# Pyrimidine metabolism - Metamycoplasma faucium
KEGG pathway mfau00240
Organism: Metamycoplasma faucium (Prokaryotes > Bacteria > Mycoplasmatota > Metamycoplasma)
Projected from a reference pathway through KEGG orthologs, so not all of it need apply to this organism.
Only part of this genome's gene assignments is listed here.
Class: Metabolism > Nucleotide metabolism

Reactions:
  dTMP => dTDP. ATP + dTMP <=> ADP + dTDP (R02094, EC 2.7.4.9). Catalysed by dTMP kinase: tmk (LQ356_03130).
  UMP <=> UDP. ATP + UMP <=> ADP + UDP (R00158, EC 2.7.4.22). Catalysed by uridylate kinase: pyrH (LQ356_00460).
  Uracil => UMP. UMP + Diphosphate <=> Uracil + 5-Phospho-alpha-D-ribose 1-diphosphate (R00966, EC 2.4.2.9). Catalysed by uracil phosphoribosyltransferase: upp (LQ356_01710).
  Uridine <=> Uracil. Uridine + Orthophosphate <=> Uracil + alpha-D-Ribose 1-phosphate (R01876, EC 2.4.2.2). Catalysed by pyrimidine-nucleoside phosphorylase: LQ356_01720.
  dUMP => dUDP. ATP + dUMP <=> ADP + dUDP (R02098, EC 2.7.4.9). Catalysed by dTMP kinase: tmk.
  Deoxyuridine <=> Uracil. Deoxyuridine + Orthophosphate <=> Uracil + 2-Deoxy-D-ribose 1-phosphate (R02484, EC 2.4.2.2). Catalysed by pyrimidine-nucleoside phosphorylase: LQ356_01720.
  Thymidine <=> Thymine + 2-Deoxy-D-ribose 1-phosphate. Thymidine + Orthophosphate <=> Thymine + 2-Deoxy-D-ribose 1-phosphate (R01570, EC 2.4.2.2). Catalysed by pyrimidine-nucleoside phosphorylase: LQ356_01720.
  Cytosine <=> Cytidine. Cytidine + Orthophosphate <=> Cytosine + alpha-D-Ribose 1-phosphate (R02296, EC 2.4.2.2). Catalysed by pyrimidine-nucleoside phosphorylase: LQ356_01720.
  CMP <=> CDP. ATP + CMP <=> ADP + CDP (R00512, EC 2.7.4.25). Catalysed by CMP/dCMP kinase: cmk (LQ356_02350).
  dCMP <=> dCDP. ATP + dCMP <=> ADP + dCDP (R01665, EC 2.7.4.25). Catalysed by CMP/dCMP kinase: cmk.
